# Pentose phosphate pathway - Moritella sp. 36
KEGG pathway moq00030
Organism: Moritella sp. 36 (Prokaryotes > Bacteria > other Gammaproteobacteria > Moritella)
The steps and any description are KEGG's general ones. This genome's genes are matched to them by orthology.
Only part of this genome's gene assignments is listed here.
Class: Metabolism > Carbohydrate metabolism

[Pentose phosphate pathway, non-oxidative phase, fructose-6P => ribose-5P (module M00007, complete in this genome)]
1. D-Fructose 6-phosphate + D-Glyceraldehyde 3-phosphate <=> D-Erythrose 4-phosphate + D-Xylulose 5-phosphate (R01067, EC 2.2.1.1). Catalysed by transketolase: tkt (HWV03_03995).
2. D-Erythrose 4-phosphate + D-Fructose 6-phosphate <=> Sedoheptulose 7-phosphate + D-Glyceraldehyde 3-phosphate. Sedoheptulose 7-phosphate + D-Glyceraldehyde 3-phosphate <=> D-Erythrose 4-phosphate + D-Fructose 6-phosphate (R08575, EC 2.2.1.2). Catalysed by transaldolase: tal (HWV03_04210).
3. Sedoheptulose 7-phosphate + D-Glyceraldehyde 3-phosphate <=> D-Ribose 5-phosphate + D-Xylulose 5-phosphate (R01641, EC 2.2.1.1). Catalysed by transketolase: tkt.
4. D-Xylulose 5-phosphate <=> D-Ribulose 5-phosphate. D-Ribulose 5-phosphate <=> D-Xylulose 5-phosphate (R01529, EC 5.1.3.1). Catalysed by ribulose-phosphate 3-epimerase: HWV03_01535.
5. D-Ribulose 5-phosphate <=> D-Ribose 5-phosphate. D-Ribose 5-phosphate <=> D-Ribulose 5-phosphate (R01056, EC 5.3.1.6). Catalysed by ribose 5-phosphate isomerase A: rpiA (HWV03_18135).

[Pentose phosphate pathway (Pentose phosphate cycle) (module M00004, partly present)]
1. beta-D-Glucose 6-phosphate => D-Glucono-1,5-lactone 6-phosphate. Reaction R02736 or R10907.
2. D-Glucono-1,5-lactone 6-phosphate => 6-Phospho-D-gluconate. D-Glucono-1,5-lactone 6-phosphate + H2O <=> 6-Phospho-D-gluconate (R02035, EC 3.1.1.31). Catalysed by 6-phosphogluconolactonase: pgl (HWV03_14230).
3. 6-Phospho-D-gluconate => D-Ribulose 5-phosphate. 6-Phospho-D-gluconate + NADP+ <=> D-Ribulose 5-phosphate + CO2 + NADPH + H+ (R01528, EC 1.1.1.44). Catalysed by 6-phosphogluconate dehydrogenase: gndA (HWV03_06080). Alternatively: 6-Phospho-D-gluconate + NAD+ <=> D-Ribulose 5-phosphate + CO2 + NADH + H+ (R10221, EC 1.1.1.343). Catalysed by 6-phosphogluconate dehydrogenase: gndA.
4. D-Ribulose 5-phosphate <=> D-Xylulose 5-phosphate. Reaction R01529 (HWV03_01535), as in step 4 of module M00007.
5. From the product of step 3: D-Ribulose 5-phosphate <=> D-Ribose 5-phosphate. Reaction R01056 (rpiA), as in step 5 of module M00007.
6. D-Ribose 5-phosphate + D-Xylulose 5-phosphate <=> Sedoheptulose 7-phosphate + D-Glyceraldehyde 3-phosphate. Reaction R01641 (tkt), as in step 3 of module M00007.
7. Sedoheptulose 7-phosphate + D-Glyceraldehyde 3-phosphate <=> D-Erythrose 4-phosphate + D-Fructose 6-phosphate. Reaction R08575 (tal), as in step 2 of module M00007.
8. D-Erythrose 4-phosphate + D-Xylulose 5-phosphate <=> D-Fructose 6-phosphate + D-Glyceraldehyde 3-phosphate. Reaction R01067 (tkt), as in step 1 of module M00007.
9. D-Fructose 6-phosphate <=> alpha-D-Glucose 6-phosphate. alpha-D-Glucose 6-phosphate <=> D-Fructose 6-phosphate (R13199, EC 5.3.1.9). Catalysed by glucose-6-phosphate isomerase: pgi (HWV03_22275).
10. alpha-D-Glucose 6-phosphate <=> beta-D-Glucose 6-phosphate (R02739, EC 5.3.1.9). Catalysed by glucose-6-phosphate isomerase: pgi.

[Formaldehyde assimilation, ribulose monophosphate pathway (module M00345, partly present)]
1. D-Ribulose 5-phosphate + Formaldehyde <=> D-arabino-Hex-3-ulose 6-phosphate. Reaction R05338.
2. D-arabino-Hex-3-ulose 6-phosphate <=> D-Fructose 6-phosphate. Reaction R05339.
3. D-Fructose 6-phosphate => D-Fructose 1,6-bisphosphate. ATP + D-Fructose 6-phosphate <=> ADP + D-Fructose 1,6-bisphosphate (R00756, EC 2.7.1.11). Catalysed by 6-phosphofructokinase 1: pfkA (HWV03_07735).
4. D-Fructose 1,6-bisphosphate <=> D-Glyceraldehyde 3-phosphate. D-Fructose 1,6-bisphosphate <=> Glycerone phosphate + D-Glyceraldehyde 3-phosphate (R01068, EC 4.1.2.13). Catalysed by fructose-bisphosphate aldolase, class II: fbaA (HWV03_18165).

[Further reactions]
  D-Fructose 1,6-bisphosphate => D-Fructose 6-phosphate. D-Fructose 1,6-bisphosphate + H2O <=> D-Fructose 6-phosphate + Orthophosphate (R00762, EC 3.1.3.11). Catalysed by fructose-1,6-bisphosphatase II: glpX (HWV03_21125); fructose-1,6-bisphosphatase I: fbp (HWV03_15485).
  alpha-D-Glucose 6-phosphate <=> beta-D-Fructose 6-phosphate (R02740, EC 5.3.1.9). Catalysed by glucose-6-phosphate isomerase: pgi.
  D-Ribose <=> D-Ribose 5-phosphate. ATP + D-Ribose <=> ADP + D-Ribose 5-phosphate (R01051, EC 2.7.1.15). Catalysed by ribokinase: rbsK (HWV03_03525).
  alpha-D-Ribose 1-phosphate <=> D-Ribose 5-phosphate (R01057, EC 5.4.2.2). Catalysed by phosphoglucomutase: HWV03_11035.
  2-Deoxy-D-ribose 5-phosphate <=> D-Glyceraldehyde 3-phosphate. 2-Deoxy-D-ribose 5-phosphate <=> D-Glyceraldehyde 3-phosphate + Acetaldehyde (R01066, EC 4.1.2.4). Catalysed by deoxyribose-phosphate aldolase: deoC (HWV03_02970).
  Deoxyribose <=> 2-Deoxy-D-ribose 5-phosphate. 2-Deoxy-D-ribose 5-phosphate + ADP <=> Deoxyribose + ATP (R02750, EC 2.7.1.15). Catalysed by ribokinase: rbsK.

[Modules complete in this genome]
  Pentose phosphate pathway, non-oxidative phase, fructose-6P => ribose-5P (M00007)
